Glutathione metabolism in Bos indicus x Bos taurus

Class: Sulfur metabolism. Proteins placed by automatic annotation (unreviewed entries).

Member: gamma-glutamyltransferase (EC 2.3.2.2); glutathione gamma-glutamate hydrolase (EC 3.4.19.13). Genes: ENSBIXG00000019065.1 (A0A4W2D6I5)
  an N-terminal (5-L-glutamyl)-[peptide] + an alpha-amino acid = 5-L-glutamyl amino acid + an N-terminal L-alpha-aminoacyl-[peptide] [RHEA:23904]
  glutathione + H2O = L-cysteinylglycine + L-glutamate [RHEA:28807]
  an S-substituted glutathione + H2O = an S-substituted L-cysteinylglycine + L-glutamate [RHEA:59468]
Member: gamma-glutamyltransferase (EC 2.3.2.2); glutathione gamma-glutamate hydrolase (EC 3.4.19.13); leukotriene-C4 hydrolase (EC 3.4.19.14). Genes: ENSBIXG00000019073.1 (A0A4W2CMG8)
  an N-terminal (5-L-glutamyl)-[peptide] + an alpha-amino acid = 5-L-glutamyl amino acid + an N-terminal L-alpha-aminoacyl-[peptide] [RHEA:23904]
  glutathione + H2O = L-cysteinylglycine + L-glutamate [RHEA:28807]
  an S-substituted glutathione + H2O = an S-substituted L-cysteinylglycine + L-glutamate [RHEA:59468]
  leukotriene C4 + H2O = leukotriene D4 + L-glutamate [RHEA:31563]
  S-[(2E,6E,10E)-geranylgeranyl]-L-glutathione + H2O = S-[(2E,6E,10E)-geranylgeranyl]-L-cysteinylglycine + L-glutamate [RHEA:65120]
Member: glutathione gamma-glutamate hydrolase (EC 3.4.19.13); gamma-glutamyltransferase (EC 2.3.2.2). Genes: GGT7 (A0A4W2H6A7)
  an S-substituted glutathione + H2O = an S-substituted L-cysteinylglycine + L-glutamate [RHEA:59468]
  glutathione + H2O = L-cysteinylglycine + L-glutamate [RHEA:28807]
  an N-terminal (5-L-glutamyl)-[peptide] + an alpha-amino acid = 5-L-glutamyl amino acid + an N-terminal L-alpha-aminoacyl-[peptide] [RHEA:23904]
